GDP-L-fucose biosynthesis via de novo pathway in Euroglyphus maynei

Class: Nucleotide-sugar biosynthesis. Proteins placed by automatic annotation (unreviewed entries).

Other members. Genes: BLA29_014524 (A0A1Y3B051), BLA29_007767 (A0A1Y3BB62), BLA29_001835 (A0A1Y3BUP8)
